Enterobacterial common antigen biosynthesis in Mangrovibacter phragmitis

Class: Bacterial outer membrane biogenesis. Proteins placed by automatic annotation (unreviewed entries).

Member: dTDP-4-amino-4,6-dideoxygalactose transaminase (EC 2.6.1.59). Genes: wecE (A9B99_21435, A0A1B7L589)
  dTDP-4-amino-4,6-dideoxy-alpha-D-galactose + 2-oxoglutarate = dTDP-4-dehydro-6-deoxy-alpha-D-glucose + L-glutamate [RHEA:10368]
Member: UDP-N-acetylglucosamine 2-epimerase (non-hydrolyzing) (EC 5.1.3.14). Genes: wecB (A9B99_21410, A0A1B7L5A4)
  UDP-N-acetyl-alpha-D-glucosamine = UDP-N-acetyl-alpha-D-mannosamine [RHEA:17213]
Member: UDP-N-acetyl-D-mannosamine dehydrogenase (EC 1.1.1.336). Genes: wecC (A9B99_21415, A0A1B7L594)
  UDP-N-acetyl-alpha-D-mannosamine + 2 NAD(+) + H2O = UDP-N-acetyl-alpha-D-mannosaminouronate + 2 NADH + 3 H(+) [RHEA:25780]
Member: UDP-N-acetylglucosamine--undecaprenyl-phosphate N-acetylglucosaminephosphotransferase (EC 2.7.8.33). Genes: wecA (A9B99_21400, A0A1B7L560)
  di-trans,octa-cis-undecaprenyl phosphate + UDP-N-acetyl-alpha-D-glucosamine = N-acetyl-alpha-D-glucosaminyl-di-trans,octa-cis-undecaprenyl diphosphate + UMP [RHEA:28090]
Member: lipopolysaccharide N-acetylmannosaminouronosyltransferase (EC 2.4.1.180). Genes: wecG (A9B99_21455, A0A1B7L4X1)
  UDP-N-acetyl-alpha-D-mannosaminouronate + N-acetyl-alpha-D-glucosaminyl-di-trans,octa-cis-undecaprenyl diphosphate = beta-D-ManNAcA-(1->4)-alpha-D-GlcNAc-di-trans,octa-cis-undecaprenyl diphosphate + UDP + H(+) [RHEA:28366]
Member: TDP-N-acetylfucosamine:lipid II N-acetylfucosaminyltransferase (EC 2.4.1.325). Genes: wecF (A9B99_21445, A0A1B7L543)
  beta-D-ManNAcA-(1->4)-alpha-D-GlcNAc-di-trans,octa-cis-undecaprenyl diphosphate + dTDP-4-acetamido-4,6-dideoxy-alpha-D-galactose = alpha-D-FucNAc4-(1->4)-beta-D-ManNAcA-(1->4)-D-GlcNAc-undecaprenyl diphosphate + dTDP + H(+) [RHEA:28759]
Other members. Genes: wecH (A9B99_07120, A0A1B7L4T0), wzzE (A9B99_21405, A0A1B7L4W2), wzyE (A9B99_21450, A0A1B7L567)
